# Growth hormone synthesis, secretion and action - Nomascus leucogenys (northern white-cheeked gibbon)
KEGG pathway nle04935
Organism: Nomascus leucogenys (northern white-cheeked gibbon) (Eukaryotes > Animals > Mammals > Primates)
The steps and any description are KEGG's general ones. This genome's genes are matched to them by orthology.
Class: Organismal Systems > Endocrine system

[Interactions and regulation (reference wiring, genes placed by orthology)]
  Key: -> activation, -| inhibition, => induced expression, =| repressed expression, --- binding, -+- dissociation, ..> indirect effect, -/- lost interaction, ... state change.
  GHRH -> GHRHR
  GHRHR -> GNAS/115830355 [GNAS]
  GNAS/115830355 [GNAS] -> ADCY1 group (ADCY1, ADCY2, ADCY3, ADCY4, ADCY5, ADCY6, ADCY7, ADCY8, ADCY9, ADCY10)
  ADCY1 group -> 3',5'-Cyclic AMP
  3',5'-Cyclic AMP -> PRKACA/PRKACB/PRKACG
  PRKACA/PRKACB/PRKACG -> CREB1 group (CREB1, ATF2, ATF4, CREB3L3, CREB3L1, CREB3L2, CREB3, CREB3L4, CREB5, ATF6B) (phosphorylation)
  PRKACA/PRKACB/PRKACG -> CACNA1S group (CACNA1S, CACNA1C, CACNA1D, CACNA1F) (indirect effect)
  CREB1 group => POU1F1; FOS
  FOS => 100579700 [GH] group (100579700 [GH], 100580921 [GH], 100582356 [GH], 100585742 [GH], 115830369 [GH], 115830462 [GH])
  POU1F1 => 100579700 [GH] group
  SST -> SSTR1 group (SSTR1, SSTR2, SSTR3, SSTR5, 100605186 [SSTR2])
  SSTR1 group -> GNAI3/GNAI2/GNAI1
  GNAI3/GNAI2/GNAI1 -| ADCY1 group
  GHRL -> GHSR
  GHSR -> GNAQ/GNA11
  GHSR --- MRAP2
  GNAQ/GNA11 -> PLCB1 group (PLCB1, PLCB4, PLCB3, PLCB2)
  PLCB1 group -> Diacylglycerol; D-myo-Inositol 1,4,5-trisphosphate
  Diacylglycerol -> PRKCA/PRKCB/PRKCG
  D-myo-Inositol 1,4,5-trisphosphate -> ITPR1/ITPR2/ITPR3
  Calcium cation -> PRKCA/PRKCB/PRKCG
  PRKCA/PRKCB/PRKCG -> CACNA1S group
  100579700 [GH] group -> GHR
  GHR -> JAK2
  JAK2 -> PLCG1/PLCG2; SHC1 group (SHC1, SHC2, SHC3, SHC4); STAT1 group (STAT1, STAT3, 100602815 [STAT5A], 100602489 [STAT5B]); IRS1/IRS2/IRS4
  PLCG1/PLCG2 -> Diacylglycerol; D-myo-Inositol 1,4,5-trisphosphate
  SHC1 group -> GRB2
  GRB2 -> SOS1/SOS2
  SOS1/SOS2 -> HRAS/KRAS/NRAS
  HRAS/KRAS/NRAS -> RAF1
  RAF1 -> MAP2K1/MAP2K2 (phosphorylation)
  MAP2K1/MAP2K2 -> MAPK3/MAPK1 (phosphorylation)
  MAPK3/MAPK1 => IGF1; JUNB; SOCS1/SOCS3; IGFALS; FOS; IGFBP3
  IRS1/IRS2/IRS4 -> PIK3R3 group (PIK3R3, PIK3R2, PIK3R1, PIK3CD, PIK3CB, PIK3CA)
  PIK3R3 group -> AKT1/AKT2/AKT3
  AKT1/AKT2/AKT3 -| GSK3B
  AKT1/AKT2/AKT3 -> MTOR (indirect effect)
  MTOR => IGF1; JUNB; SOCS1/SOCS3; IGFALS; FOS; IGFBP3
  GSK3B =| IGF1; JUNB; SOCS1/SOCS3; IGFALS; FOS; IGFBP3
  STAT1 group => IGF1; JUNB; SOCS1/SOCS3; IGFALS; FOS; IGFBP3
  BCAR1 -> MAP3K1
  MAP3K1 -> MAP2K3/MAP2K4/MAP2K6 (phosphorylation)
  MAP2K3/MAP2K4/MAP2K6 -> MAPK9/MAPK10/MAPK8; MAPK11/MAPK13/MAPK14 (phosphorylation)
  CRKL/CRK -> MAP3K1

[Genes]
  PIK3CD (100580872): phosphatidylinositol 4,5-bisphosphate 3-kinase catalytic subunit delta isoform isoform X1 [K00922; EC 2.7.1.153]
  PIK3CB (100584384): phosphatidylinositol 4,5-bisphosphate 3-kinase catalytic subunit beta isoform isoform X1 [K00922; EC 2.7.1.153]
  PIK3CA (100588218): phosphatidylinositol 4,5-bisphosphate 3-kinase catalytic subunit alpha isoform [K00922; EC 2.7.1.153]
  PLCG1 (100591458): 1-phosphatidylinositol 4,5-bisphosphate phosphodiesterase gamma-1 isoform X1 [K01116; EC 3.1.4.11]
  PIK3R3 (100591270): phosphatidylinositol 3-kinase regulatory subunit gamma isoform X1 [K02649]
  PIK3R2 (100599301): phosphatidylinositol 3-kinase regulatory subunit beta [K02649]
  PIK3R1 (100605788): phosphatidylinositol 3-kinase regulatory subunit alpha isoform X1 [K02649]
  PRKCA (100591651): protein kinase C alpha type isoform X1 [K02677; EC 2.7.11.13]
  HRAS (100595274): GTPase HRas isoform X1 [K02833]
  GSK3B (100606885): glycogen synthase kinase-3 beta isoform X1 [K03083; EC 2.7.11.26]
  SOS1 (100590165): son of sevenless homolog 1 isoform X1 [K03099]
  SOS2 (100600495): LOW QUALITY PROTEIN: son of sevenless homolog 2 [K03099]
  SSTR1 (100604099): somatostatin receptor type 1 [K04217]
  100605186: somatostatin receptor type 2 [K04218]
  SSTR2 (115838369): somatostatin receptor type 2 [K04218]
  SSTR3 (100597646): somatostatin receptor type 3 [K04219]
  SSTR5 (100595173): somatostatin receptor type 5 [K04221]
  GHSR (100607753): growth hormone secretagogue receptor type 1 [K04284]
  PRKACA (100579779): cAMP-dependent protein kinase catalytic subunit alpha [K04345; EC 2.7.11.11]
  PRKACB (100583577): cAMP-dependent protein kinase catalytic subunit beta isoform X8 [K04345; EC 2.7.11.11]
  PRKACG (100607741): LOW QUALITY PROTEIN: cAMP-dependent protein kinase catalytic subunit gamma [K04345; EC 2.7.11.11]
  GRB2 (100588468): growth factor receptor-bound protein 2 [K04364]
  RAF1 (100582599): RAF proto-oncogene serine/threonine-protein kinase isoform X1 [K04366; EC 2.7.11.1]
  MAP2K1 (100579506): dual specificity mitogen-activated protein kinase kinase 1 [K04368; EC 2.7.12.2]
  MAP2K2 (100591827): dual specificity mitogen-activated protein kinase kinase 2 [K04369; EC 2.7.12.2]
  MAPK3 (100584480): mitogen-activated protein kinase 3 [K04371; EC 2.7.11.24]
  MAPK1 (100600574): mitogen-activated protein kinase 1 [K04371; EC 2.7.11.24]
  ATF4 (100588160): cyclic AMP-dependent transcription factor ATF-4 [K04374]
  FOS (100585899): proto-oncogene c-Fos [K04379]
  MAP3K1 (100606554): mitogen-activated protein kinase kinase kinase 1 [K04416; EC 2.7.11.25]
  MAP2K4 (100587718): dual specificity mitogen-activated protein kinase kinase 4 isoform X1 [K04430; EC 2.7.12.2]
  MAP2K3 (100588703): dual specificity mitogen-activated protein kinase kinase 3 isoform X1 [K04432; EC 2.7.12.2]
  MAP2K6 (100591256): dual specificity mitogen-activated protein kinase kinase 6 isoform X1 [K04433; EC 2.7.12.2]
  CRKL (100595820): crk-like protein [K04438]
  CRK (100601245): adapter molecule crk isoform X1 [K04438]
  MAPK9 (100581677): mitogen-activated protein kinase 9 isoform X1 [K04440; EC 2.7.11.24]
  MAPK10 (100602081): mitogen-activated protein kinase 10 isoform X2 [K04440; EC 2.7.11.24]
  MAPK8 (100605285): mitogen-activated protein kinase 8 isoform X1 [K04440; EC 2.7.11.24]
  MAPK11 (100580599): mitogen-activated protein kinase 11 isoform X5 [K04441; EC 2.7.11.24]
  MAPK13 (100595369): mitogen-activated protein kinase 13 isoform X2 [K04441; EC 2.7.11.24]
  MAPK14 (100600225): mitogen-activated protein kinase 14 isoform X1 [K04441; EC 2.7.11.24]
  JAK2 (100588880): tyrosine-protein kinase JAK2 isoform X1 [K04447; EC 2.7.10.2]
  ATF2 (100582751): cyclic AMP-dependent transcription factor ATF-2 isoform X1 [K04450]
  AKT1 (100587109): RAC-alpha serine/threonine-protein kinase [K04456; EC 2.7.11.1]
  AKT2 (100587864): RAC-beta serine/threonine-protein kinase isoform X1 [K04456; EC 2.7.11.1]
  AKT3 (100604331): RAC-gamma serine/threonine-protein kinase isoform X1 [K04456; EC 2.7.11.1]
  EP300 (100589381): histone acetyltransferase p300 [K04498; EC 2.3.1.48]
  CREBBP (100596998): CREB-binding protein isoform X1 [K04498; EC 2.3.1.48]
  GHRHR (100605240): growth hormone-releasing hormone receptor isoform X1 [K04584]
  GNAI3 (100583621): guanine nucleotide-binding protein G(i) subunit alpha [K04630]
  GNAI2 (100588993): guanine nucleotide-binding protein G(i) subunit alpha-2 isoform X1 [K04630]
  GNAI1 (100604896): guanine nucleotide-binding protein G(i) subunit alpha-1 isoform X2 [K04630]
  GNAS (101176289): guanine nucleotide-binding protein G(s) subunit alpha isoform X7 [K04632]
  115830355: neuroendocrine secretory protein 55 [K04632]
  GNAQ (100594473): guanine nucleotide-binding protein G(q) subunit alpha [K04634]
  GNA11 (100584446): guanine nucleotide-binding protein subunit alpha-11 [K04635]
  STAT3 (100598877): signal transducer and activator of transcription 3 isoform X1 [K04692]
  SOCS1 (100589181): suppressor of cytokine signaling 1 [K04694]
  SOCS3 (115838359): suppressor of cytokine signaling 3 [K04696]
  CACNA1C (100580437): voltage-dependent L-type calcium channel subunit alpha-1C isoform X1 [K04850]
  CACNA1D (100600997): voltage-dependent L-type calcium channel subunit alpha-1D isoform X1 [K04851]
  CACNA1F (100590475): voltage-dependent L-type calcium channel subunit alpha-1F isoform X1 [K04853]
  CACNA1S (100589614): voltage-dependent L-type calcium channel subunit alpha-1S [K04857]
  ITPR1 (100587159): inositol 1,4,5-trisphosphate receptor type 1 isoform X1 [K04958]
  ITPR2 (100599135): inositol 1,4,5-trisphosphate receptor type 2 isoform X2 [K04959]
  ITPR3 (100585914): inositol 1,4,5-trisphosphate receptor type 3 [K04960]
  GHR (100600868): growth hormone receptor [K05080]
  SST (100603019): somatostatin [K05237]
  GHRL (100601952): ghrelin [K05254]
  GHRH (100601083): growth hormone-releasing hormone [K05260]
  100579700: growth hormone [K05438]
  100580921: growth hormone [K05438]
  100582356: growth hormone [K05438]
  100585742: growth hormone [K05438]
  115830369: growth hormone [K05438]
  115830462: growth hormone [K05438]
  IGF1 (100595306): insulin-like growth factor I isoform X3 [K05459]
  BCAR1 (100598535): breast cancer anti-estrogen resistance protein 1 isoform X1 [K05726]
  PLCB1 (100597115): 1-phosphatidylinositol 4,5-bisphosphate phosphodiesterase beta-1 isoform X1 [K05858; EC 3.1.4.11]
  PLCB4 (100600507): 1-phosphatidylinositol 4,5-bisphosphate phosphodiesterase beta-4 isoform X3 [K05858; EC 3.1.4.11]
  PLCB3 (100600865): 1-phosphatidylinositol 4,5-bisphosphate phosphodiesterase beta-3 [K05858; EC 3.1.4.11]
  PLCB2 (100606558): 1-phosphatidylinositol 4,5-bisphosphate phosphodiesterase beta-2 isoform X1 [K05858; EC 3.1.4.11]
  PLCG2 (100604145): 1-phosphatidylinositol 4,5-bisphosphate phosphodiesterase gamma-2 [K05859; EC 3.1.4.11]
  CREB1 (100586647): cyclic AMP-responsive element-binding protein 1 isoform X2 [K05870]
  SHC1 (100606068): SHC-transforming protein 1 isoform X1 [K06279]
  IRS2 (100583956): insulin receptor substrate 2 [K07187]
  MTOR (100594291): serine/threonine-protein kinase mTOR isoform X1 [K07203; EC 2.7.11.1]
  KRAS (100593773): GTPase KRas isoform X1 [K07827]
  NRAS (100592103): GTPase NRas [K07828]
  ADCY1 (100595636): adenylate cyclase type 1 [K08041; EC 4.6.1.1]
  ADCY2 (100600367): adenylate cyclase type 2 [K08042; EC 4.6.1.1]
  ADCY3 (100586735): adenylate cyclase type 3 isoform X2 [K08043; EC 4.6.1.1]
  ADCY4 (100603282): adenylate cyclase type 4 isoform X1 [K08044; EC 4.6.1.1]
  ADCY5 (100580455): adenylate cyclase type 5 isoform X1 [K08045; EC 4.6.1.1]
  ADCY6 (100589304): adenylate cyclase type 6 [K08046; EC 4.6.1.1]
  ADCY7 (100587036): adenylate cyclase type 7 [K08047; EC 4.6.1.1]
  ADCY8 (100592592): adenylate cyclase type 8 isoform X1 [K08048; EC 4.6.1.1]
  ADCY9 (100599484): adenylate cyclase type 9 isoform X1 [K08049; EC 4.6.1.1]
  JUNB (100598854): transcription factor jun-B [K09028]
  CREB5 (100600059): cyclic AMP-responsive element-binding protein 5 isoform X1 [K09047]
  CREB3L3 (100592170): cyclic AMP-responsive element-binding protein 3-like protein 3 isoform X1 [K09048]
  CREB3L1 (100594080): cyclic AMP-responsive element-binding protein 3-like protein 1 [K09048]
  CREB3L2 (100595943): cyclic AMP-responsive element-binding protein 3-like protein 2 [K09048]
  CREB3 (100597876): cyclic AMP-responsive element-binding protein 3 [K09048]
  CREB3L4 (100603387): cyclic AMP-responsive element-binding protein 3-like protein 4 isoform X1 [K09048]
  ATF6B (100598020): cyclic AMP-dependent transcription factor ATF-6 beta [K09049]
  POU1F1 (100591809): POU domain transcription factor, class 1 [K09363]
  IGFBP3 (100603785): insulin-like growth factor-binding protein 3 isoform X1 [K10138]
  STAT1 (100596344): signal transducer and activator of transcription 1-alpha/beta [K11220]
  100602815: signal transducer and activator of transcription 5A isoform X1 [K11223]
  100602489: signal transducer and activator of transcription 5B isoform X1 [K11224]
  ADCY10 (100601811): adenylate cyclase type 10 isoform X1 [K11265; EC 4.6.1.1]
  IRS1 (100607873): insulin receptor substrate 1 [K16172]
  IGFALS (100587629): insulin-like growth factor-binding protein complex acid labile subunit [K17256]
  IRS4 (100588594): insulin receptor substrate 4 [K17446]
  SHC2 (100591489): SHC-transforming protein 2 isoform X1 [K17447]
  SHC3 (100589484): SHC-transforming protein 3 isoform X3 [K17448]
  SHC4 (100591644): SHC-transforming protein 4 [K17449]
  PRKCB (100590939): protein kinase C beta type isoform X2 [K19662; EC 2.7.11.13]
  PRKCG (100601464): protein kinase C gamma type [K19663; EC 2.7.11.13]
  MRAP2 (100604397): melanocortin-2 receptor accessory protein 2 [K25968]
